Reactions with no subsystem in Massiliomicrobiota timonensis An13
Subsystem of EMBL GEMs Massiliomicrobiota timonensis An13, a genome-scale metabolic model of Massiliomicrobiota timonensis An13. It holds 15 reactions and 10 genes.

1. Alcohol dehydrogenase (propanol) (ALCD3), EC 1.1.1.202
   Nicotinamide adenine dinucleotide + 1-Propanol <-> H+ + Nicotinamide adenine dinucleotide - reduced + Propanal  (cytosol)
   Genes: WP_087357811.1

2. Alcohol dehydrogenase (butanol) NADP depnedent (ALCD4y), EC 1.1.1, 1.1.1.-, 1.1.1.1
   Nicotinamide adenine dinucleotide phosphate + Butanol -> Butanal + H+ + Nicotinamide adenine dinucleotide phosphate - reduced  (cytosol)
   Genes: WP_087357811.1

3. Cystathionine b synthase (CYSTS_2)
   L-Homocysteine + L-Serine -> H2O + L Cystathionine  (cytosol)

4. Cystathionine g lyase (CYSTGL_1)
   H2O + L Cystathionine -> 2-Oxobutanoate + L-Cysteine + Ammonium  (cytosol)
   Genes: WP_087359581.1

5. SCYSSL (SCYSSL_1)
   2 Reduced glutathione + S-Sulfo-L-cysteine <-> L-Cysteine + Oxidized glutathione + H+ + Sulfite  (cytosol)

6. Biomass reaction (Growth)
   0.000215957 10-Formyltetrahydrofolate + 0.497466 L-Alanine + 0.000215957 S-Adenosyl-L-methionine + 0.286451 L-Arginine + 0.233442 L-Asparagine + 0.233442 L-Aspartate + 52.4155 ATP + 0.00504062 Calcium + 0.00504062 Chloride + 0.000557809 Coenzyme A + 9.68419e-05 Co2+ + 0.129292 CTP + 0.000686609 Cu2+ + 0.0886878 L-Cysteine + 0.0253397 DATP + 0.0261638 DCTP + 0.0261638 DGTP + 0.0253397 DTTP + 0.000215957 Flavin adenine dinucleotide oxidized + 0.00650293 Fe2+ + 0.00756142 Fe3+ + 0.254849 L-Glutamine + 0.254849 L-Glutamate + 0.59329 Glycine + 0.208303 GTP + 47.0666 H2O + 0.0917461 L-Histidine + 0.281354 L-Isoleucine + 0.189029 Potassium + 0.436303 L-Leucine + 0.332324 L-Lysine + 0.148832 L-Methionine + 0.00840103 Magnesium + 0.000215957 5,10-Methylenetetrahydrofolate + 0.000669178 Mn2+ + 9.68419e-05 Menaquinol 8 + 0.00177318 Nicotinamide adenine dinucleotide + 0.000432883 Nicotinamide adenine dinucleotide phosphate + 0.179414 L-Phenylalanine + 0.214074 L-Proline + 0.000215957 Pyridoxal 5'-phosphate + 0.000215957 Riboflavin + 0.208977 L-Serine + 0.004201 Sulfate + 0.000215957 5,6,7,8-Tetrahydrofolate + 0.000215957 Thiamine diphosphate + 0.245675 L-Threonine + 0.0550478 L-Tryptophan + 0.133541 L-Tyrosine + 0.0968419 Undecaprenyl-diphospho-N-acetylmuramoyl-(N-acetylglucosamine)-L-ala-D-glu-meso-2,6-diaminopimeloyl-D-ala-D-ala + 0.139553 UTP + 0.409798 L-Valine + 0.000330231 Zinc -> 52.2462 ADP + 52.2462 H+ + 52.242 Phosphate + 0.749462 Diphosphate  (cytosol)

7. NAD(P)H-flavin oxidoreductase (FLDO), EC 1.5.1.39
   Reduced FMN + Nicotinamide adenine dinucleotide phosphate -> FMN + H+ + Nicotinamide adenine dinucleotide phosphate - reduced  (cytosol)

8. Glutathione peroxidase (GTHPe_1)
   Oxidized glutathione + 2 H2O <-> 2 Reduced glutathione + Hydrogen peroxide  (extracellular space)
   Genes: WP_087243653.1

9. 3 hydroxyacyl CoA dehydrogenase  acetoacetyl CoA (HACD1_2)
   Acetoacetyl-CoA + H+ + Nicotinamide adenine dinucleotide - reduced <-> Nicotinamide adenine dinucleotide + S 3 Hydroxybutyryl CoA  (cytosol)
   Genes: WP_087356895.1

10. 3 hydroxyacyl CoA dehydratase  3 hydroxybutanoyl CoA (ECOAH1_2)
   S 3 Hydroxybutyryl CoA <-> Crotonoyl-CoA + H2O  (cytosol)

11. IMP cyclohydrolase (ICH), EC 3.5.4.10
   5-Formamido-1-(5-phospho-D-ribosyl)imidazole-4-carboxamide -> H2O + IMP  (cytosol)
   Genes: WP_087358251.1

12. Acetohydroxy acid isomeroreductase (KARA1i), EC 1.1.1.86
   (S)-2-Acetolactate + H+ + Nicotinamide adenine dinucleotide phosphate - reduced -> (R)-2,3-Dihydroxy-3-methylbutanoate + Nicotinamide adenine dinucleotide phosphate  (cytosol)
   Genes: WP_087357656.1

13. Phosphoglycerate mutase (PGM_1), EC 5.4.2.12
   3-Phospho-D-glycerate <-> D-Glycerate 2-phosphate  (cytosol)
   Genes: WP_087358086.1 or WP_087358335.1

14. Ferredoxin : nadp reductase (FRNDPR2r_1)
   H+ + Nicotinamide adenine dinucleotide - reduced + 2 Nicotinamide adenine dinucleotide phosphate + Ferredoxin (reduced form 4:2) -> Nicotinamide adenine dinucleotide + 2 Nicotinamide adenine dinucleotide phosphate - reduced + Ferredoxin (oxidized form 4:2)  (cytosol)
   Genes: WP_087357632.1

15. Pyruvate synthase (POR_2)
   Coenzyme A + Pyruvate + Ferredoxin (oxidized form 4:2) <-> Acetyl-CoA + CO2 + H+ + Ferredoxin (reduced form 4:2)  (cytosol)
   Genes: WP_087357577.1

Genes: WP_087357811.1, WP_087359581.1, WP_087357632.1, WP_087243653.1, WP_087356895.1, WP_087358251.1, WP_087357656.1, WP_087358086.1, WP_087358335.1, WP_087357577.1